L-serine biosynthesis in Raineyella antarctica

Class: Amino-acid biosynthesis. Proteins placed by automatic annotation (unreviewed entries).

Sub-pathway: L-serine from 3-phospho-D-glycerate
Step 1 of 3: phosphoglycerate dehydrogenase (EC 1.1.1.95); 2-oxoglutarate reductase (EC 1.1.1.399). Genes: GA0111570_105109 (A0A1G6GXE6)
  (2R)-3-phosphoglycerate + NAD(+) = 3-phosphooxypyruvate + NADH + H(+) [RHEA:12641]
  (R)-2-hydroxyglutarate + NAD(+) = 2-oxoglutarate + NADH + H(+) [RHEA:49612]
Step 2 of 3: phosphoserine transaminase (EC 2.6.1.52). Genes: serC (GA0111570_102118, A0A1G6GEC5)
  O-phospho-L-serine + 2-oxoglutarate = 3-phosphooxypyruvate + L-glutamate [RHEA:14329]
  4-(phosphooxy)-L-threonine + 2-oxoglutarate = (R)-3-hydroxy-2-oxo-4-phosphooxybutanoate + L-glutamate [RHEA:16573]
Step 3 of 3: phosphoserine phosphatase (EC 3.1.3.3). Genes: GA0111570_11341 (A0A1G6HX75)
  O-phospho-D-serine + H2O = D-serine + phosphate [RHEA:24873]
  O-phospho-L-serine + H2O = L-serine + phosphate [RHEA:21208]
